MapMan bin: Protein homeostasis > ubiquitin-proteasome system > ubiquitin-fold protein deconjugation > RUB deconjugation > deneddylase activities > deneddylase (DEN1)
Species: Durio zibethinus
Database: MapMan bin assignment (PLAZA 5.0)
Identifier: 19.2.3.3.2.3
Parent bin: Protein homeostasis > ubiquitin-proteasome system > ubiquitin-fold protein deconjugation > RUB deconjugation > deneddylase activities

Genes assigned to this bin (2):
- Duzib168G1361
- Duzib150G0661
